# GLP2R
Organism: Pan troglodytes

Ligands in cell-cell communication lists:
- GCG: listed by ConnectomeDB2025; inferred from the human pair; PMID 11738243, 9990065